Glycerolipid metabolism - Theobroma cacao (cacao)
KEGG pathway tcc00561
Organism: Theobroma cacao (cacao) (Eukaryotes > Plants > Eudicots > Mallow family)
The steps and any description are KEGG's general ones. This genome's genes are matched to them by orthology.
Class: Metabolism > Lipid metabolism

Triacylglycerol biosynthesis (module M00089, complete in this genome)
Step 1: sn-Glycerol 3-phosphate => 1-Acyl-sn-glycerol 3-phosphate. sn-Glycerol 3-phosphate + Acyl-CoA <=> 1-Acyl-sn-glycerol 3-phosphate + CoA (R00851, EC 2.3.1.15). Catalysed by glycerol-3-phosphate O-acyltransferase: ATS1 (18606823); glycerol-3-phosphate O-acyltransferase 3/4: GPAT9 (18607419); glycerol-3-phosphate acyltransferase: 18586046, 18592227, GPAT6 (18597581), 18600590, GPAT1 (18612163), GPAT3 (18613735), 18614127.
Step 2: 1-Acyl-sn-glycerol 3-phosphate => Phosphatidate. Phosphatidate + CoA <=> 1-Acyl-sn-glycerol 3-phosphate + Acyl-CoA (R02241, EC 2.3.1.51). Catalysed by 1-acyl-sn-glycerol-3-phosphate acyltransferase: ATS2 (18587833); lysocardiolipin and lysophospholipid acyltransferase: LPAT4 (18591334), LPAT5 (18608138); lysophospholipid acyltransferase: 18595203; lysophosphatidic acid acyltransferase / lysophosphatidylinositol acyltransferase: LOC18589822 (18589822), LOC18589824 (18589824), LPAT2 (18599016); TAG lipase / steryl ester hydrolase / phospholipase A2 / LPA acyltransferase: 18598820.
Step 3: Phosphatidate => 1,2-Diacyl-sn-glycerol. Phosphatidate + H2O <=> 1,2-Diacyl-sn-glycerol + Orthophosphate (R02239, EC 3.1.3.4). Catalysed by phosphatidate phosphatase LPIN: PAH2 (18591223), PAH1 (18597842); diacylglycerol diphosphate phosphatase / phosphatidate phosphatase: 18601991, LPP4 (18604210), 18609146, 18609147.
Step 4: 1,2-Diacyl-sn-glycerol => Triacylglycerol. Triacylglycerol + CoA <=> 1,2-Diacyl-sn-glycerol + Acyl-CoA (R02251, EC 2.3.1.20). Catalysed by diacylglycerol O-acyltransferase 1: TAG1 (18588364); diacylglycerol O-acyltransferase 2, plant: DGAT2 (18610604); diacylglycerol O-acyltransferase 3, plant: DGAT3 (18613806); diacylglycerol/phytol O-acyltransferase: PES1 (18600272), 18601086, 18601087.

Acylglycerol degradation (module M00098, complete in this genome)
Step 1: Triacylglycerol => 1,2-Diacyl-sn-glycerol. Triacylglycerol + H2O <=> 1,2-Diacyl-sn-glycerol + Fatty acid (R02250, EC 3.1.1.3). Catalysed by TAG lipase / steryl ester hydrolase / phospholipase A2 / LPA acyltransferase: 18598820.
Step 2: 1,2-Diacyl-sn-glycerol => 1-Acylglycerol. 1,2-Diacyl-sn-glycerol + H2O <=> 1-Acylglycerol + Fatty acid (R02687, EC 3.1.1.3). Catalysed by TAG lipase / steryl ester hydrolase / phospholipase A2 / LPA acyltransferase: 18598820.
Step 3: 1-Acylglycerol => Glycerol. 1-Acylglycerol + H2O <=> Glycerol + Fatty acid (R01351, EC 3.1.1.23). Catalysed by acylglycerol lipase: 18586256, 18596909, 18596910, 18604452.

Sulfoquinovosyldiacylglycerol (SQDG) biosynthesis, glucose-1P => SQDG (module M01048, complete in this genome)
Step 1: D-Glucose 1-phosphate => UDP-glucose. UTP + D-Glucose 1-phosphate <=> Diphosphate + UDP-glucose (R00289, EC 2.7.7.9). Catalysed by UTP---glucose-1-phosphate uridylyltransferase: UGP3 (18585817).
Step 2: UDP-glucose => UDP-6-sulfoquinovose. UDP-glucose + Sulfite <=> UDP-6-sulfoquinovose + H2O (R05775, EC 3.13.1.1). Catalysed by UDP-sulfoquinovose synthase: SQD1 (18588070).
Step 3: UDP-6-sulfoquinovose + 1,2-Diacyl-sn-glycerol => Sulfoquinovosyldiacylglycerol. UDP-6-sulfoquinovose + 1,2-Diacyl-sn-glycerol <=> Sulfoquinovosyldiacylglycerol + UDP (R06867). Catalysed by sulfoquinovosyltransferase: SQD2 (18597586).

Further reactions
  sn-Glycerol 3-phosphate => Glycerol. sn-Glycerol 3-phosphate + H2O <=> Glycerol + Orthophosphate (R00841, EC 3.1.3.21). Catalysed by (DL)-glycerol-3-phosphatase: GS1 (18589309).
  Glycerol => sn-Glycerol 3-phosphate. ATP + Glycerol <=> ADP + sn-Glycerol 3-phosphate (R00847, EC 2.7.1.30). Catalysed by glycerol kinase: NHO1 (18595334).
  1,2-Diacyl-sn-glycerol => Phosphatidate. ATP + 1,2-Diacyl-sn-glycerol <=> ADP + Phosphatidate (R02240, EC 2.7.1.107). Catalysed by diacylglycerol kinase (ATP): DGK4 (18589123), 18593804, DGK1 (18604795), 18608614.
  1,2-Diacyl-3-beta-D-galactosyl-sn-glycerol => Digalactosyl-diacylglycerol. 1,2-Diacyl-3-beta-D-galactosyl-sn-glycerol + UDP-alpha-D-galactose <=> Digalactosyl-diacylglycerol + UDP (R04469, EC 2.4.1.241). Catalysed by digalactosyldiacylglycerol synthase: DGD1 (18598403), DGD2 (18614197).
  Digalactosyl-diacylglycerol => 1,2-Diacyl-3-beta-D-galactosyl-sn-glycerol. Digalactosyl-diacylglycerol + H2O <=> 1,2-Diacyl-3-beta-D-galactosyl-sn-glycerol + D-Galactose (R04470, EC 3.2.1.22). Catalysed by alpha-galactosidase: LOC18587492 (18587492), LOC18595303 (18595303), LOC18596902 (18596902), LOC18604425 (18604425), LOC18608411 (18608411), AGAL1 (18608418).
  1,2-Diacyl-3-beta-D-galactosyl-sn-glycerol => 1,2-Diacyl-3-O-[beta-D-galactosyl-(1->6)-beta-D-galactosyl]-sn-glycerol. 2 1,2-Diacyl-3-beta-D-galactosyl-sn-glycerol <=> 1,2-Diacyl-3-O-[beta-D-galactosyl-(1->6)-beta-D-galactosyl]-sn-glycerol + 1,2-Diacyl-sn-glycerol (R04472, EC 2.4.1.184). Catalysed by galactolipid galactosyltransferase: SFR2 (18603707).
  1,2-Diacyl-sn-glycerol => 1,2-Diacyl-3-beta-D-galactosyl-sn-glycerol. UDP-alpha-D-galactose + 1,2-Diacyl-sn-glycerol <=> UDP + 1,2-Diacyl-3-beta-D-galactosyl-sn-glycerol (R02691, EC 2.4.1.46). Catalysed by 1,2-diacylglycerol 3-beta-galactosyltransferase: MGD1 (18587678), MGD2 (18588847).
  1,2-Diacyl-sn-glycerol => Triacylglycerol. Phospholipid + 1,2-Diacyl-sn-glycerol <=> Lysophospholipid + Triacylglycerol (R05333, EC 2.3.1.158). Catalysed by phospholipid:diacylglycerol acyltransferase: LOC18588322 (18588322), LOC18590424 (18590424), LOC18596196 (18596196).
  D-Glyceraldehyde <=> D-Glycerate. D-Glyceraldehyde + NAD+ + H2O <=> D-Glycerate + NADH + H+ (R01752, EC 1.2.1.3). Catalysed by aldehyde dehydrogenase (NAD+): 18589829, ALDH3H1 (18592364), 18600736, ALDH22A1 (18603641), ALDH2B4 (18603880), 18609398, ALDH3F1 (18610826), 18611954; aldehyde dehydrogenase family 7 member A1: ALDH7B4 (18596241).
  D-Glycerate => 3-Phospho-D-glycerate. ATP + D-Glycerate <=> ADP + 3-Phospho-D-glycerate (R01514, EC 2.7.1.31). Catalysed by D-glycerate 3-kinase: LOC18595852 (18595852).
  Glycerol <=> D-Glyceraldehyde. Glycerol + NADP+ <=> D-Glyceraldehyde + NADPH + H+ (R01041, EC 1.1.1.2). Catalysed by alcohol dehydrogenase (NADP+): 108662265, 108662266, 108662286, 18597445, 18597691, 18597692, 18597693, 18610063.

Compounds on the reference map, across all species
UDP-glucose; Acyl-CoA; sn-Glycerol 3-phosphate; D-Glucose 1-phosphate; Glycerone phosphate; Glycerol; Fatty acid; Acyl-[acyl-carrier protein]; Glycerone; 3-Phospho-D-glycerate; D-Glycerate; Phosphatidate; Triacylglycerol; D-Glyceraldehyde; 2-Phospho-D-glycerate; 1,2-Diacyl-sn-glycerol; 1-Acyl-sn-glycerol 3-phosphate; 3-Hydroxypropanal; 1-Acylglycerol; Acyl phosphate; Propane-1,3-diol; 1,2-Diacyl-3-beta-D-galactosyl-sn-glycerol; 3-D-Glucosyl-1,2-diacylglycerol; 2-Acyl-3-O-(beta-D-galactosyl)-sn-glycerol; 1,2-Diacyl-3-[3-(alpha-D-N-acetylneuraminyl)-beta-D-galactosyl]-sn-glycerol; 3-beta-D-Galactosyl-sn-glycerol; Digalactosyl-diacylglycerol; Acyl1-monogalactosyl-diacylglycerol; Diglucosyldiacylglycerol; Glycerophosphoglycoglycerolipid; Lipoteichoic acid; 1,2-Diacyl-3-alpha-D-glucosyl-sn-glycerol; alpha-Kojibiosyldiacylglycerol; UDP-6-sulfoquinovose; Sulfoquinovosyldiacylglycerol; Glycerophosphoglycoglycerolipid; Lipoteichoic acid; 1,2-Diacyl-3-O-[beta-D-galactosyl-(1->6)-beta-D-galactosyl]-sn-glycerol

Modules complete in this genome
  Acylglycerol degradation (M00098)
  Triacylglycerol biosynthesis (M00089)
  Sulfoquinovosyldiacylglycerol (SQDG) biosynthesis, glucose-1P => SQDG (M01048)

Related pathways
  Glycolysis / Gluconeogenesis; Fatty acid degradation; Glycerophospholipid metabolism
